D-ribose degradation in Paracoccus sanguinis

Class: Carbohydrate metabolism. Proteins placed by automatic annotation (unreviewed entries).

Sub-pathway: D-ribose 5-phosphate from beta-D-ribopyranose
Step 2 of 2: ribokinase (EC 2.7.1.15). Genes: rbsK (SAMN05444276_101789, A0A1H2T108)
  D-ribose + ATP = D-ribose 5-phosphate + ADP + H(+) [RHEA:13697]
